Organism: Schrenkiella parvula
Source: MapMan bin assignment (PLAZA 5.0)

Genes assigned to this bin (1):
- Sp1g29820

MapMan bin: DNA damage response > homologous recombination repair (HR) > Smc5-Smc6 complex > NSE1-NSE3-NSE4 subcomplex > component NSE3
Identifier: 14.3.6.2.3
Parent bin: DNA damage response > homologous recombination repair (HR) > Smc5-Smc6 complex > NSE1-NSE3-NSE4 subcomplex
